One subsystem of EMBL GEMs Lunatimonas lonarensis AK24, a genome-scale metabolic model of Lunatimonas lonarensis AK24: 50 reactions and 30 genes.
The model file names no subsystems; reactions are grouped by the subsystem or pathway that their identifiers have in BiGG, VMH, KEGG or MetaCyc, so a group may be only a fragment of its pathway.

1. 2 Phosphoglycolate transport inout via proton symport
   H+ [extracellular space] + 2-Phosphoglycolate [extracellular space] <-> 2-Phosphoglycolate [cytosol] + H+ [cytosol]

2. L-arabinose transport via proton symport
   L-Arabinose [extracellular space] + H+ [extracellular space] <-> L-Arabinose [cytosol] + H+ [cytosol]
   Genes: WP_010853636.1

3. R R  butanediol transport
   R R 2 3 Butanediol [cytosol] <-> R R 2 3 Butanediol [extracellular space]

4. Calcium efflux  via ABC system, EC 3.6.3, 3.6.3.8
   ATP [cytosol] + Calcium [cytosol] + H2O [cytosol] -> ADP [cytosol] + H+ [cytosol] + Phosphate [cytosol] + Calcium [extracellular space]
   Genes: WP_010853122.1

5. Cadmium transport out via ABC system, EC 3.6.3.46
   ATP [cytosol] + Cadmium [cytosol] + H2O [cytosol] -> ADP [cytosol] + H+ [cytosol] + Phosphate [cytosol] + Cadmium [extracellular space]
   Genes: WP_010853142.1

6. Citrate transport in via Ni complex
   Citrate [extracellular space] + H+ [extracellular space] + Nickel [extracellular space] -> Citrate [cytosol] + H+ [cytosol] + Nickel [cytosol]

7. Copper export via ATPase, EC 3.6.3.4
   ATP [cytosol] + Cu2+ [cytosol] + H2O [cytosol] -> ADP [cytosol] + H+ [cytosol] + Phosphate [cytosol] + Cu2+ [extracellular space]
   Genes: WP_035807115.1

8. Cytidine transport in via proton symport
   Cytidine [extracellular space] + H+ [extracellular space] -> Cytidine [cytosol] + H+ [cytosol]
   Genes: WP_010852699.1

9. D-alanine transport via proton symport
   D-Alanine [extracellular space] + H+ [extracellular space] <-> D-Alanine [cytosol] + H+ [cytosol]
   Genes: WP_010854142.1 or WP_010855414.1

10. Dextrin transport in via proton symport
   H+ [extracellular space] + Dextrin [extracellular space] -> H+ [cytosol] + Dextrin [cytosol]

11. D-serine transport via proton symport
   H+ [extracellular space] + D-Serine [extracellular space] <-> H+ [cytosol] + D-Serine [cytosol]
   Genes: WP_010855414.1

12. Ethanolamine transport inout via proton symport
   Ethanolamine [extracellular space] + H+ [extracellular space] -> Ethanolamine [cytosol] + H+ [cytosol]
   Genes: WP_035805955.1

13. Iron (II) transport via ABC system
   ATP [cytosol] + H2O [cytosol] + Fe2+ [extracellular space] -> ADP [cytosol] + Fe2+ [cytosol] + H+ [cytosol] + Phosphate [cytosol]
   Genes: WP_010854418.1 or WP_010855195.1

14. Iron  III  dicitrate transport via ABC system
   ATP [cytosol] + H2O [cytosol] + 2 Citrate [extracellular space] + Fe3+ [extracellular space] -> ADP [cytosol] + 2 Citrate [cytosol] + Fe3+ [cytosol] + H+ [cytosol] + Phosphate [cytosol]
   Genes: WP_010853604.1

15. D-fructose transport in via proton symport (periplasm)
   D-Fructose [periplasm] + H+ [periplasm] -> D-Fructose [cytosol] + H+ [cytosol]
   Genes: WP_010853636.1

16. D-galactonate transport via proton symport, reversible
   D-Galactonate [extracellular space] + H+ [extracellular space] <-> D-Galactonate [cytosol] + H+ [cytosol]
   Genes: WP_010853450.1

17. D galactose transport in via proton symport
   D-Galactose [extracellular space] + H+ [extracellular space] -> D-Galactose [cytosol] + H+ [cytosol]
   Genes: WP_010853229.1 or WP_010853636.1

18. Galactitol transport via PEP:Pyr PTS
   Phosphoenolpyruvate [cytosol] + Galactitol [extracellular space] -> Galactitol 1-phosphate [cytosol] + Pyruvate [cytosol]

19. D-gluconate transport via proton symport, reversible
   D-Gluconate [extracellular space] + H+ [extracellular space] <-> D-Gluconate [cytosol] + H+ [cytosol]
   Genes: WP_010854813.1 or WP_010854926.1

20. Glucan transport via ATP transporter
   ATP [cytosol] + H2O [cytosol] + Beta-1,3/1,4-glucan (Barley, n=6, Glc beta1->3,4 Glc) [extracellular space] -> ADP [cytosol] + H+ [cytosol] + Phosphate [cytosol] + Beta-1,3/1,4-glucan (Barley, n=6, Glc beta1->3,4 Glc) [cytosol]

21. Glucan transport via ATP transporter
   ATP [cytosol] + H2O [cytosol] + Beta-1,3/1,4-glucan (Barley, n=4, Glc beta1->3,4 Glc) [extracellular space] -> ADP [cytosol] + H+ [cytosol] + Phosphate [cytosol] + Beta-1,3/1,4-glucan (Barley, n=4, Glc beta1->3,4 Glc) [cytosol]

22. L glutamate transport via proton symport  reversible
   L-Glutamate [extracellular space] + H+ [extracellular space] <-> L-Glutamate [cytosol] + H+ [cytosol]
   Genes: WP_010852933.1

23. Na+/glutamate symport
   L-Glutamate [extracellular space] + Sodium [extracellular space] -> L-Glutamate [cytosol] + Sodium [cytosol]
   Genes: WP_010852933.1

24. Glycine betaine transport via proton symport, reversible
   Glycine betaine [extracellular space] + H+ [extracellular space] <-> Glycine betaine [cytosol] + H+ [cytosol]

25. Glycerol transport via uniport (facilitated diffusion)
   Glycerol [extracellular space] -> Glycerol [cytosol]
   Genes: WP_010852810.1

26. H2CO3TP
   Carbonic acid [extracellular space] <-> Carbonic acid [cytosol]

27. Hexadecanoate transport via proton symport
   H+ [periplasm] + Hexadecanoate (n-C16:0) [periplasm] -> H+ [cytosol] + Hexadecanoate (n-C16:0) [cytosol]
   Genes: WP_010853992.1

28. Indoleacetaldehyde transport  extracellular
   Indole 3 acetaldehyde [cytosol] <-> Indole 3 acetaldehyde [extracellular space]

29. Inositol transport in via proton symport
   H+ [extracellular space] + Myo-Inositol [extracellular space] <-> H+ [cytosol] + Myo-Inositol [cytosol]

30. Potassium transport via uniport (facilitated diffusion)
   Potassium [extracellular space] -> Potassium [cytosol]
   Genes: WP_010856474.1

31. L-leucine transport in via sodium symport
   L-Leucine [periplasm] + Sodium [periplasm] <-> L-Leucine [cytosol] + Sodium [cytosol]

32. Malate HNa lactate antiporter
   L-Lactate [cytosol] + Sodium [cytosol] + 2 H+ [extracellular space] + L-Malate [extracellular space] -> 2 H+ [cytosol] + L-Malate [cytosol] + L-Lactate [extracellular space] + Sodium [extracellular space]
   Genes: WP_010853107.1

33. MALTHPabc
   ATP [cytosol] + H2O [cytosol] + Maltoheptaose [extracellular space] -> ADP [cytosol] + H+ [cytosol] + Maltoheptaose [cytosol] + Phosphate [cytosol]

34. MAN6P transport inout via proton symport
   H+ [extracellular space] + D-Mannose 6-phosphate [extracellular space] <-> H+ [cytosol] + D-Mannose 6-phosphate [cytosol]

35. Magnesium transport in/out via permease (no H+)
   Magnesium [extracellular space] -> Magnesium [cytosol]
   Genes: WP_010852670.1 or WP_010854523.1 or WP_035806033.1

36. Manganese transport in via proton symport
   H+ [extracellular space] + Mn2+ [extracellular space] -> H+ [cytosol] + Mn2+ [cytosol]
   Genes: WP_010856519.1 or WP_035805463.1

37. Ammonia ireversible transport (periplasm)
   H+ [periplasm] + Ammonium [periplasm] -> H+ [cytosol] + Ammonium [cytosol]
   Genes: WP_010856078.1

38. Nitrate transport in via proton symport
   Nitrate [cytosol] + H+ [extracellular space] -> H+ [cytosol] + Nitrate [extracellular space]

39. O-antigen unit (O5) translocase
   H+ [periplasm] + Undecaprenyl diphosphate galactose-rhamnose-mannose-abequose-acetyl [cytosol] -> H+ [cytosol] + Undecaprenyl diphosphate galactose-rhamnose-mannose-abequose-acetyl [periplasm]

40. O-antigen unit (O5) translocase
   Undecaprenyl diphosphate galactose-rhamnose-mannose-abequose-acetyl [periplasm] -> Undecaprenyl diphosphate galactose-rhamnose-mannose-abequose-acetyl [extracellular space]

41. Octadecenoate transport via proton symport
   H+ [periplasm] + Octadecenoate (n-C18:1) [periplasm] -> H+ [cytosol] + Octadecenoate (n-C18:1) [cytosol]

42. Phosphate transport in/out via three Na+ symporter
   3 Sodium [extracellular space] + Phosphate [extracellular space] -> 3 Sodium [cytosol] + Phosphate [cytosol]
   Genes: WP_010852201.1

43. Sulfate transport in via proton symport
   H+ [extracellular space] + Sulfate [extracellular space] -> H+ [cytosol] + Sulfate [cytosol]
   Genes: WP_010856881.1 or WP_035806439.1

44. Spermidine transport via ABC system, EC 3.6.3.31
   ATP [cytosol] + H2O [cytosol] + Spermidine [extracellular space] -> ADP [cytosol] + H+ [cytosol] + Phosphate [cytosol] + Spermidine [cytosol]

45. Sulfur diffusion
   Sulfur [extracellular space] <-> Sulfur [cytosol]
   Genes: none (spontaneous)

46. Thymidine transport in via proton symport
   H+ [extracellular space] + Thymidine [extracellular space] -> H+ [cytosol] + Thymidine [cytosol]
   Genes: WP_010852699.1

47. Thymine transport inout via proton symport
   H+ [extracellular space] + Thymine [extracellular space] <-> H+ [cytosol] + Thymine [cytosol]

48. Urate permease
   H+ [extracellular space] + Urate [extracellular space] <-> H+ [cytosol] + Urate [cytosol]

49. Oligo-xylan ABC transport
   ATP [cytosol] + H2O [cytosol] + Xylan (4 backbone units, 1 glcur side chain) [extracellular space] -> ADP [cytosol] + H+ [cytosol] + Phosphate [cytosol] + Xylan (4 backbone units, 1 glcur side chain) [cytosol]

50. D-xylose transport in via proton symport
   H+ [extracellular space] + D-Xylose [extracellular space] -> H+ [cytosol] + D-Xylose [cytosol]
   Genes: WP_010853636.1 or WP_010855480.1

Genes: WP_010853636.1, WP_010853122.1, WP_010853142.1, WP_035807115.1, WP_010852699.1, WP_010854142.1, WP_010855414.1, WP_035805955.1, WP_010854418.1, WP_010855195.1, WP_010853604.1, WP_010853450.1, WP_010853229.1, WP_010854813.1, WP_010854926.1, WP_010852933.1, WP_010852810.1, WP_010853992.1, WP_010856474.1, WP_010853107.1, WP_010852670.1, WP_010854523.1, WP_035806033.1, WP_010856519.1, WP_035805463.1, WP_010856078.1, WP_010852201.1, WP_010856881.1, WP_035806439.1, WP_010855480.1

Subsystem: Transport